Organism: Methylosinus trichosporium OB3b. Proteins placed by automatic annotation (unreviewed entries).

Sub-pathway: 7,8-diaminononanoate from 8-amino-7-oxononanoate (SAM route)
Step 1 of 1: adenosylmethionine--8-amino-7-oxononanoate transaminase (EC 2.6.1.62). Genes: bioA (CQW49_01845, A0A2D2CVQ5)
  (8S)-8-amino-7-oxononanoate + S-adenosyl-L-methionine = S-adenosyl-4-methylsulfanyl-2-oxobutanoate + (7R,8S)-7,8-diammoniononanoate [RHEA:16861]

Sub-pathway: biotin from 7,8-diaminononanoate
Step 1 of 2: dethiobiotin synthase (EC 6.3.3.3). Genes: bioD (CQW49_01850, A0A2D2CVU7)
  (7R,8S)-7,8-diammoniononanoate + CO2 + ATP = (4R,5S)-dethiobiotin + ADP + phosphate + 3 H(+) [RHEA:15805]
  (7R,8S)-8-amino-7-(carboxyamino)nonanoate + ATP = (4R,5S)-dethiobiotin + ADP + phosphate + H(+) [RHEA:63684]
Step 2 of 2: biotin synthase (EC 2.8.1.6). Genes: bioB (CQW49_05065, A0A2D2CXA8)
  (4R,5S)-dethiobiotin + (sulfur carrier)-SH + 2 reduced [2Fe-2S]-[ferredoxin] + 2 S-adenosyl-L-methionine = (sulfur carrier)-H + biotin + 2 5'-deoxyadenosine + 2 L-methionine + 2 oxidized [2Fe-2S]-[ferredoxin] [RHEA:22060]

Pathway: biotin biosynthesis (cofactor biosynthesis) in Methylosinus trichosporium OB3b.
